MapMan bin: Nutrient uptake > sulfur assimilation > sulfite detoxification
Species: Chenopodium quinoa
Database: MapMan bin assignment (MapMan store resource 546)
Identifier: 25.2.2
Parent bin: Nutrient uptake > sulfur assimilation
Child terms with annotated genes: Nutrient uptake > sulfur assimilation > sulfite detoxification > sulfite oxidase (2)

Nutrient uptake > sulfur assimilation > sulfite detoxification > sulfite oxidase (2):
aur62017819-ra aur62003508-ra
